Transcription factor regulation in adipogenesis
Organism: Pan troglodytes. WikiPathways WP3599.
This pathway was inferred from Homo sapiens pathway WP3599.gpml (WP3599_r137975) with a 95.0% conversion rate.
Classified as: signaling pathway pertinent to development; fat cell

The transcription factors involved in adipogenesis are shown in the current pathway. Adipogensis is the biological proces of cell differentation in which preadipocytes are converted into adipocytes. 

Proteins on this pathway have targeted assays available via the CPTAC Assay Portal.

Interactions:
- INSR => extracellular region (PMID 17167474)
- extracellular region -> CREB1 [nucleus] (dashed line; PMID 22079269)
- extracellular region -> FOXO1 [nucleus] (dashed line; PMID 22079269)
- CREB1 [nucleus] -> CEBPB [extracellular region]
- FOXO1 [nucleus] -| PPARG [nucleus] (dashed line; PMID 22079269)
- PPARG [nucleus] -> CEBPA [nucleus] (PMID 21807935, 22079269)
- PPARG [nucleus] -> extracellular region (PMID 21807935)
- CEBPA [nucleus] -> PPARG [nucleus] (PMID 21807935, 22079269)
- CEBPA [nucleus] stimulates extracellular region (PMID 21807935)
- Glucocorticoids -> NR3C1 [nucleus] (dashed line; PMID 22079269)
- NR3C1 [nucleus] -> CEBPD [extracellular region] (PMID 22079269)
- NR3C1 [nucleus] -> PPARG [nucleus] (PMID 22079269)
- NRIP1 -| SLC2A4 (PMID 21193034)
- vesicle -> MAPK8 (PMID 17167474)
- MAPK8 -| extracellular region (dashed line; PMID 17167474)
- ROS -> MAPK8 (PMID 17167474)
- TWIST1 [nucleus] -> PPARGC1A [nucleus] (PMID 22969750)
- extracellular region -> CEBPA [nucleus] (PMID 21807935)
- extracellular region -> PPARG [nucleus] (PMID 21807935)
- LPIN1 [nucleus] -> PPARG [nucleus] (PMID 20530740)
- RXRA [nucleus] -> PCK2 [nucleus] (PMID 7799943, 14739072)
- PCK2 [nucleus] stimulates mitochondria (with PPARGC1A [nucleus]; PMID 7799943, 22969750)
- NRIP1 [nucleus] -| extracellular region (PMID 21193034)

Also drawn, without a connecting line: IRS1 [extracellular region]; IRS2 [extracellular region]; TNF [extracellular region]; IL6 [extracellular region]; LEP [extracellular region]; ADIPOQ [extracellular region]

Genes and proteins (22): INSR, RXRA, LPIN1, PCK2, CEBPA, SLC2A4, PPARG, CREB1, CEBPB, CEBPD, NR3C1, NRIP1, IRS1, IRS2, ADIPOQ, LEP, MAPK8, FOXO1, TWIST1, PPARGC1A, TNF, IL6

Metabolites: Glucocorticoids

Diagram labels: Mitochondria; Lipids/FA oxidation; Lipids; Nucleus; Genes involved in: Mitochondrial uncoupling FA Beta-oxidation Oxidative phosphorylation TCA cycle Glycolysis; Adipocyte Secretory Products
Literature for components:
- INSR: PMID 17167474
- RXRA: PMID 7799943, 14739072
- LPIN1: PMID 20530740
- PCK2: PMID 7799943, 14739072
- CEBPA: PMID 21807935, 22079269
- SLC2A4: PMID 21193034
- PPARG: PMID 21807935, 22079269, 7799943, 14739072
- CREB1: PMID 22079269
- NR3C1: PMID 22079269
- NRIP1: PMID 21193034
- MAPK8: PMID 17167474
- FOXO1: PMID 22079269
- TWIST1: PMID 22969750
- PPARGC1A: PMID 22969750
References:
- Lowe CE et al. (2011) Adipogenesis at a glance. J Cell Sci. PMID 21807935
- Siersbæk R et al. (2012) Transcriptional networks and chromatin remodeling controlling adipogenesis. Trends Endocrinol Metab. PMID 22079269
- Tontonoz P et al. (1995) PPAR gamma 2 regulates adipose expression of the phosphoenolpyruvate carboxykinase gene. Mol Cell Biol. PMID 7799943
- Beale EG et al. (2003) Regulation of cytosolic phosphoenolpyruvate carboxykinase gene expression in adipocytes. Biochimie. PMID 14739072
- Rosell M et al. (2011) Role of nuclear receptor corepressor RIP140 in metabolic syndrome. Biochim Biophys Acta. PMID 21193034
- Dobrian AD (2012) A tale with a Twist: a developmental gene with potential relevance for metabolic dysfunction and inflammation in adipose tissue. Front Endocrinol (Lausanne). PMID 22969750
- Hotamisligil GS (2006) Inflammation and metabolic disorders. Nature. PMID 17167474
- Miranda M et al. (2010) Lpin1 in human visceral and subcutaneous adipose tissue: similar levels but different associations with lipogenic and lipolyticgenes. Am J Physiol Endocrinol Metab. PMID 20530740